MapMan bin: Coenzyme metabolism > iron-sulfur cluster assembly machinery > cytosolic CIA system > transfer phase > assembly factor (NAR1)
Species: Brassica napus
Database: MapMan bin assignment (PLAZA 5.0)
Identifier: 7.11.3.2.4
Parent bin: Coenzyme metabolism > iron-sulfur cluster assembly machinery > cytosolic CIA system > transfer phase

Genes assigned to this bin (2):
- A01p21160
- C01p26430
